A KEGG organism pathway
Organism: Paenibacillus kribbensis (Prokaryotes > Bacteria > Bacilli > Paenibacillus)
The steps and any description are KEGG's general ones. This genome's genes are matched to them by orthology.

Genes:
* B4V02_19085: Ku protein [K10979]
* B4V02_23325: DNA ligase [K01971; EC 6.5.1.1]
* B4V02_19120: DNA polymerase domain-containing protein [K01971; EC 6.5.1.1]

Name of this pathway: Non-homologous end-joining - Paenibacillus kribbensis
KEGG pathway pkb03450
Class: Genetic Information Processing > Replication and repair

Nonhomologous end joining (NHEJ) eliminates DNA double-strand breaks (DSBs) by direct ligation. NHEJ involves binding of the KU heterodimer to double-stranded DNA ends, recruitment of DNA-PKcs (MRX complex in yeast), processing of ends, and recruitment of the DNA ligase IV (LIG4)-XRCC4 complex, which brings about ligation. A recent study shows that bacteria accomplish NHEJ using just two proteins (Ku and DNA ligase), whereas eukaryotes require many factors. NHEJ repairs DSBs at all stages of the cell cycle, bringing about the ligation of two DNA DSBs without the need for sequence homology, and so is error-prone.
